Organism: Homo sapiens
Evidence: text mining, prediction, high-throughput screens or automatic expansion of pathway diagrams; not curated as such by hand

Text-mined or predicted regulation:
- Transcription factors without a cited paper, each regulates transcription of [this gene product]: ARID2, BACH1, BRF2, CREB1, CXXC4, ETV4, GABPA, IRF2, MAFB, NFE2L1, NFE2L2, SNAI2, TFAP4 [ReMap, DoRothEA confidence D]; CEBPA, CTCF, E2F1, EGR1, ETS1, FOS, FOXA1, FOXP1, GATA2, GATA3, SOX2, STAT1, TFAP2C [PAZAR, DoRothEA confidence D]; HNF4A [HOCOMOCO, JASPAR, PAZAR, ReMap, DoRothEA confidence B]; SRF [ARACNe-GTEx, ReMap, DoRothEA confidence C]

Target: SLC20A2
Identifier: Q08357
Protein name: Sodium-dependent phosphate transporter 2